A KEGG organism pathway
Organism: Fictibacillus phosphorivorans (Prokaryotes > Bacteria > Bacilli > Fictibacillus)
The steps and any description are KEGG's general ones. This genome's genes are matched to them by orthology.

Reaction sequence 1
1) Acetyl-[acyl-carrier protein] + Malonyl-[acyl-carrier protein] => Acetoacetyl-[acp]. Acetyl-[acyl-carrier protein] + Malonyl-[acyl-carrier protein] <=> Acetoacetyl-[acp] + CO2 + Acyl-carrier protein (R04355, EC 2.3.1.179). Catalysed by 3-oxoacyl-[acyl-carrier-protein] synthase II: ABE65_007440, ABE65_012045.
2) Acetoacetyl-[acp] <=> (3R)-3-Hydroxybutanoyl-[acyl-carrier protein]. (3R)-3-Hydroxybutanoyl-[acyl-carrier protein] + NADP+ <=> Acetoacetyl-[acp] + NADPH + H+ (R04533, EC 1.1.1.100). Catalysed by 3-oxoacyl-[acyl-carrier protein] reductase: ABE65_002575, ABE65_007185, ABE65_008465, fabG (ABE65_008985).
3) (3R)-3-Hydroxybutanoyl-[acyl-carrier protein] <=> But-2-enoyl-[acyl-carrier protein]. (3R)-3-Hydroxybutanoyl-[acyl-carrier protein] <=> But-2-enoyl-[acyl-carrier protein] + H2O (R04428, EC 4.2.1.59). Catalysed by 3-hydroxyacyl-[acyl-carrier-protein] dehydratase: ABE65_019835.
4) But-2-enoyl-[acyl-carrier protein] <=> Butyryl-[acp]. Butyryl-[acp] + NAD+ <=> But-2-enoyl-[acyl-carrier protein] + NADH + H+ (R04429, EC 1.3.1.9). Catalysed by enoyl-[acyl-carrier protein] reductase I: ABE65_007600; enoyl-[acyl-carrier protein] reductase II: ABE65_003835. Alternatively: Butyryl-[acp] + NADP+ <=> But-2-enoyl-[acyl-carrier protein] + NADPH + H+ (R04430, EC 1.3.1.10). Catalysed by enoyl-[acyl-carrier protein] reductase I: ABE65_007600.
5) Butyryl-[acp] + Malonyl-[acyl-carrier protein] => 3-Oxohexanoyl-[acp]. Butyryl-[acp] + Malonyl-[acyl-carrier protein] <=> 3-Oxohexanoyl-[acp] + CO2 + Acyl-carrier protein (R04952, EC 2.3.1.179). Catalysed by 3-oxoacyl-[acyl-carrier-protein] synthase II: ABE65_007440, ABE65_012045.
6) 3-Oxohexanoyl-[acp] <=> (3R)-3-Hydroxyhexanoyl-[acyl-carrier protein]. (3R)-3-Hydroxyhexanoyl-[acyl-carrier protein] + NADP+ <=> 3-Oxohexanoyl-[acp] + NADPH + H+ (R04953, EC 1.1.1.100). Catalysed by 3-oxoacyl-[acyl-carrier protein] reductase: ABE65_002575, ABE65_007185, ABE65_008465, fabG.
7) (3R)-3-Hydroxyhexanoyl-[acyl-carrier protein] <=> trans-Hex-2-enoyl-[acp]. (3R)-3-Hydroxyhexanoyl-[acyl-carrier protein] <=> trans-Hex-2-enoyl-[acp] + H2O (R04954, EC 4.2.1.59). Catalysed by 3-hydroxyacyl-[acyl-carrier-protein] dehydratase: ABE65_019835.
8) trans-Hex-2-enoyl-[acp] <=> Hexanoyl-[acp]. Hexanoyl-[acp] + NAD+ <=> trans-Hex-2-enoyl-[acp] + NADH + H+ (R04955, EC 1.3.1.9). Catalysed by enoyl-[acyl-carrier protein] reductase I: ABE65_007600; enoyl-[acyl-carrier protein] reductase II: ABE65_003835. Alternatively: Hexanoyl-[acp] + NADP+ <=> trans-Hex-2-enoyl-[acp] + NADPH + H+ (R04956, EC 1.3.1.10). Catalysed by enoyl-[acyl-carrier protein] reductase I: ABE65_007600.
9) Hexanoyl-[acp] + Malonyl-[acyl-carrier protein] => 3-Oxooctanoyl-[acp]. Hexanoyl-[acp] + Malonyl-[acyl-carrier protein] <=> 3-Oxooctanoyl-[acp] + CO2 + Acyl-carrier protein (R04957, EC 2.3.1.179). Catalysed by 3-oxoacyl-[acyl-carrier-protein] synthase II: ABE65_007440, ABE65_012045.
10) 3-Oxooctanoyl-[acp] <=> (3R)-3-Hydroxyoctanoyl-[acyl-carrier protein]. (3R)-3-Hydroxyoctanoyl-[acyl-carrier protein] + NADP+ <=> 3-Oxooctanoyl-[acp] + NADPH + H+ (R04536, EC 1.1.1.100). Catalysed by 3-oxoacyl-[acyl-carrier protein] reductase: ABE65_002575, ABE65_007185, ABE65_008465, fabG.
11) (3R)-3-Hydroxyoctanoyl-[acyl-carrier protein] <=> trans-Oct-2-enoyl-[acp]. (3R)-3-Hydroxyoctanoyl-[acyl-carrier protein] <=> trans-Oct-2-enoyl-[acp] + H2O (R04537, EC 4.2.1.59). Catalysed by 3-hydroxyacyl-[acyl-carrier-protein] dehydratase: ABE65_019835.
12) trans-Oct-2-enoyl-[acp] <=> Octanoyl-[acp]. Octanoyl-[acp] + NAD+ <=> trans-Oct-2-enoyl-[acp] + NADH + H+ (R04958, EC 1.3.1.9). Catalysed by enoyl-[acyl-carrier protein] reductase I: ABE65_007600; enoyl-[acyl-carrier protein] reductase II: ABE65_003835. Alternatively: Octanoyl-[acp] + NADP+ <=> trans-Oct-2-enoyl-[acp] + NADPH + H+ (R04959, EC 1.3.1.10). Catalysed by enoyl-[acyl-carrier protein] reductase I: ABE65_007600.
13) Octanoyl-[acp] + Malonyl-[acyl-carrier protein] => 3-Oxodecanoyl-[acp]. Octanoyl-[acp] + Malonyl-[acyl-carrier protein] <=> 3-Oxodecanoyl-[acp] + CO2 + Acyl-carrier protein (R04960, EC 2.3.1.179). Catalysed by 3-oxoacyl-[acyl-carrier-protein] synthase II: ABE65_007440, ABE65_012045.
14) 3-Oxodecanoyl-[acp] <=> (3R)-3-Hydroxydecanoyl-[acyl-carrier protein]. (3R)-3-Hydroxydecanoyl-[acyl-carrier protein] + NADP+ <=> 3-Oxodecanoyl-[acp] + NADPH (R04534, EC 1.1.1.100). Catalysed by 3-oxoacyl-[acyl-carrier protein] reductase: ABE65_002575, ABE65_007185, ABE65_008465, fabG.
15) (3R)-3-Hydroxydecanoyl-[acyl-carrier protein] <=> trans-Dec-2-enoyl-[acp]. (3R)-3-Hydroxydecanoyl-[acyl-carrier protein] <=> trans-Dec-2-enoyl-[acp] + H2O (R04535, EC 4.2.1.59). Catalysed by 3-hydroxyacyl-[acyl-carrier-protein] dehydratase: ABE65_019835.
16) trans-Dec-2-enoyl-[acp] <=> Decanoyl-[acp]. Decanoyl-[acp] + NAD+ <=> trans-Dec-2-enoyl-[acp] + NADH + H+ (R04961, EC 1.3.1.9). Catalysed by enoyl-[acyl-carrier protein] reductase I: ABE65_007600; enoyl-[acyl-carrier protein] reductase II: ABE65_003835. Alternatively: Decanoyl-[acp] + NADP+ <=> trans-Dec-2-enoyl-[acp] + NADPH + H+ (R04962, EC 1.3.1.10). Catalysed by enoyl-[acyl-carrier protein] reductase I: ABE65_007600.
17) Decanoyl-[acp] + Malonyl-[acyl-carrier protein] => 3-Oxododecanoyl-[acp]. Decanoyl-[acp] + Malonyl-[acyl-carrier protein] <=> 3-Oxododecanoyl-[acp] + CO2 + Acyl-carrier protein (R04963, EC 2.3.1.179). Catalysed by 3-oxoacyl-[acyl-carrier-protein] synthase II: ABE65_007440, ABE65_012045.
18) 3-Oxododecanoyl-[acp] <=> (3R)-3-Hydroxydodecanoyl-[acyl-carrier protein]. (3R)-3-Hydroxydodecanoyl-[acyl-carrier protein] + NADP+ <=> 3-Oxododecanoyl-[acp] + NADPH + H+ (R04964, EC 1.1.1.100). Catalysed by 3-oxoacyl-[acyl-carrier protein] reductase: ABE65_002575, ABE65_007185, ABE65_008465, fabG.
19) (3R)-3-Hydroxydodecanoyl-[acyl-carrier protein] <=> trans-Dodec-2-enoyl-[acp]. (3R)-3-Hydroxydodecanoyl-[acyl-carrier protein] <=> trans-Dodec-2-enoyl-[acp] + H2O (R04965, EC 4.2.1.59). Catalysed by 3-hydroxyacyl-[acyl-carrier-protein] dehydratase: ABE65_019835.
20) trans-Dodec-2-enoyl-[acp] <=> Dodecanoyl-[acyl-carrier protein]. Dodecanoyl-[acyl-carrier protein] + NAD+ <=> trans-Dodec-2-enoyl-[acp] + NADH + H+ (R04724, EC 1.3.1.9). Catalysed by enoyl-[acyl-carrier protein] reductase I: ABE65_007600; enoyl-[acyl-carrier protein] reductase II: ABE65_003835. Alternatively: Dodecanoyl-[acyl-carrier protein] + NADP+ <=> trans-Dodec-2-enoyl-[acp] + NADPH + H+ (R04725, EC 1.3.1.10). Catalysed by enoyl-[acyl-carrier protein] reductase I: ABE65_007600.
21) Dodecanoyl-[acyl-carrier protein] + Malonyl-[acyl-carrier protein] => 3-Oxotetradecanoyl-[acp]. Dodecanoyl-[acyl-carrier protein] + Malonyl-[acyl-carrier protein] <=> 3-Oxotetradecanoyl-[acp] + CO2 + Acyl-carrier protein (R04726, EC 2.3.1.179). Catalysed by 3-oxoacyl-[acyl-carrier-protein] synthase II: ABE65_007440, ABE65_012045.
22) 3-Oxotetradecanoyl-[acp] <=> (3R)-3-Hydroxytetradecanoyl-[acyl-carrier protein]. (3R)-3-Hydroxytetradecanoyl-[acyl-carrier protein] + NADP+ <=> 3-Oxotetradecanoyl-[acp] + NADPH + H+ (R04566, EC 1.1.1.100). Catalysed by 3-oxoacyl-[acyl-carrier protein] reductase: ABE65_002575, ABE65_007185, ABE65_008465, fabG.
23) (3R)-3-Hydroxytetradecanoyl-[acyl-carrier protein] <=> trans-Tetradec-2-enoyl-[acp]. (3R)-3-Hydroxytetradecanoyl-[acyl-carrier protein] <=> trans-Tetradec-2-enoyl-[acp] + H2O (R04568, EC 4.2.1.59). Catalysed by 3-hydroxyacyl-[acyl-carrier-protein] dehydratase: ABE65_019835.
24) trans-Tetradec-2-enoyl-[acp] <=> Tetradecanoyl-[acp]. Tetradecanoyl-[acp] + NAD+ <=> trans-Tetradec-2-enoyl-[acp] + NADH + H+ (R04966, EC 1.3.1.9). Catalysed by enoyl-[acyl-carrier protein] reductase I: ABE65_007600; enoyl-[acyl-carrier protein] reductase II: ABE65_003835. Alternatively: Tetradecanoyl-[acp] + NADP+ <=> trans-Tetradec-2-enoyl-[acp] + NADPH + H+ (R04967, EC 1.3.1.10). Catalysed by enoyl-[acyl-carrier protein] reductase I: ABE65_007600.
25) Tetradecanoyl-[acp] + Malonyl-[acyl-carrier protein] => 3-Oxohexadecanoyl-[acp]. Tetradecanoyl-[acp] + Malonyl-[acyl-carrier protein] <=> 3-Oxohexadecanoyl-[acp] + CO2 + Acyl-carrier protein (R04968, EC 2.3.1.179). Catalysed by 3-oxoacyl-[acyl-carrier-protein] synthase II: ABE65_007440, ABE65_012045.
26) 3-Oxohexadecanoyl-[acp] <=> (3R)-3-Hydroxypalmitoyl-[acyl-carrier protein]. (3R)-3-Hydroxypalmitoyl-[acyl-carrier protein] + NADP+ <=> 3-Oxohexadecanoyl-[acp] + NADPH + H+ (R04543, EC 1.1.1.100). Catalysed by 3-oxoacyl-[acyl-carrier protein] reductase: ABE65_002575, ABE65_007185, ABE65_008465, fabG.
27) (3R)-3-Hydroxypalmitoyl-[acyl-carrier protein] <=> trans-Hexadec-2-enoyl-[acp]. (3R)-3-Hydroxypalmitoyl-[acyl-carrier protein] <=> trans-Hexadec-2-enoyl-[acp] + H2O (R04544, EC 4.2.1.59). Catalysed by 3-hydroxyacyl-[acyl-carrier-protein] dehydratase: ABE65_019835.
28) trans-Hexadec-2-enoyl-[acp] <=> Hexadecanoyl-[acp]. Hexadecanoyl-[acp] + NAD+ <=> trans-Hexadec-2-enoyl-[acp] + NADH + H+ (R04969, EC 1.3.1.9). Catalysed by enoyl-[acyl-carrier protein] reductase I: ABE65_007600; enoyl-[acyl-carrier protein] reductase II: ABE65_003835. Alternatively: Hexadecanoyl-[acp] + NADP+ <=> trans-Hexadec-2-enoyl-[acp] + NADPH + H+ (R04970, EC 1.3.1.10). Catalysed by enoyl-[acyl-carrier protein] reductase I: ABE65_007600.

Reaction sequence 2 (genes listed for only part of it)
1) Acetyl-CoA <=> Malonyl-CoA. ATP + Acetyl-CoA + HCO3- <=> ADP + Orthophosphate + Malonyl-CoA (R00742, EC 6.4.1.2). Catalysed by acetyl-CoA carboxylase, biotin carboxylase subunit: ABE65_008095, ABE65_013810; acetyl-CoA carboxylase carboxyl transferase subunit alpha: ABE65_015520; acetyl-CoA carboxylase carboxyl transferase subunit beta: ABE65_015525; acetyl-CoA carboxylase biotin carboxyl carrier protein: ABE65_008100, ABE65_013815.
2) Malonyl-CoA => Malonyl-[acyl-carrier protein]. Malonyl-CoA + Acyl-carrier protein <=> CoA + Malonyl-[acyl-carrier protein] (R01626, EC 2.3.1.39). Catalysed by [acyl-carrier-protein] S-malonyltransferase: ABE65_008460.
3) From the substrate of step 1: Acetyl-CoA => Acetyl-[acyl-carrier protein]. Reaction R01624. No gene is listed for this step.
4) Acetyl-[acyl-carrier protein] + Malonyl-[acyl-carrier protein] => Acetoacetyl-[acp]. Reaction R04355 (ABE65_007440, ABE65_012045), as in step 1 of reaction sequence 1.
- Alternative to steps 3-4: Acetyl-CoA + Malonyl-[acyl-carrier protein] => Acetoacetyl-[acp]. Acetyl-CoA + Malonyl-[acyl-carrier protein] <=> Acetoacetyl-[acp] + CoA + CO2 (R10707, EC 2.3.1.180). Catalysed by 3-oxoacyl-[acyl-carrier-protein] synthase III: ABE65_007435.

Further reactions
- Hexadecanoic acid => Palmitoyl-CoA. ATP + Hexadecanoic acid + CoA <=> AMP + Palmitoyl-CoA + Diphosphate (R01280, EC 6.2.1.3). Catalysed by long-chain-fatty-acid---CoA ligase: ABE65_001570, ABE65_015295.
- Acyl-[acyl-carrier protein] + Malonyl-[acyl-carrier protein] => 3-Oxoacyl-[acyl-carrier protein]. Acyl-[acyl-carrier protein] + Malonyl-[acyl-carrier protein] <=> 3-Oxoacyl-[acyl-carrier protein] + CO2 + Acyl-carrier protein (R02768, EC 2.3.1.179). Catalysed by 3-oxoacyl-[acyl-carrier-protein] synthase II: ABE65_007440, ABE65_012045.
- 3-Oxoacyl-[acyl-carrier protein] <=> (3R)-3-Hydroxyacyl-[acyl-carrier protein]. (3R)-3-Hydroxyacyl-[acyl-carrier protein] + NADP+ <=> 3-Oxoacyl-[acyl-carrier protein] + NADPH + H+ (R02767, EC 1.1.1.100). Catalysed by 3-oxoacyl-[acyl-carrier protein] reductase: ABE65_002575, ABE65_007185, ABE65_008465, fabG.
- (3R)-3-Hydroxyacyl-[acyl-carrier protein] <=> trans-2,3-Dehydroacyl-[acyl-carrier protein]. (3R)-3-Hydroxyacyl-[acyl-carrier protein] <=> trans-2,3-Dehydroacyl-[acyl-carrier protein] + H2O (R10208, EC 4.2.1.59). Catalysed by 3-hydroxyacyl-[acyl-carrier-protein] dehydratase: ABE65_019835.
- trans-2,3-Dehydroacyl-[acyl-carrier protein] <=> Acyl-[acyl-carrier protein]. Acyl-[acyl-carrier protein] + NAD+ <=> trans-2,3-Dehydroacyl-[acyl-carrier protein] + NADH + H+ (R01403, EC 1.3.1.9). Catalysed by enoyl-[acyl-carrier protein] reductase I: ABE65_007600; enoyl-[acyl-carrier protein] reductase II: ABE65_003835.
- trans-2,3-Dehydroacyl-[acyl-carrier protein] <=> Acyl-[acyl-carrier protein]. Acyl-[acyl-carrier protein] + NADP+ <=> trans-2,3-Dehydroacyl-[acyl-carrier protein] + NADPH + H+ (R01404, EC 1.3.1.10). Catalysed by enoyl-[acyl-carrier protein] reductase I: ABE65_007600.
- Hexadecanoyl-[acp] + Malonyl-[acyl-carrier protein] => 3-Oxostearoyl-[acp]. Hexadecanoyl-[acp] + Malonyl-[acyl-carrier protein] <=> 3-Oxostearoyl-[acp] + Acyl-carrier protein + CO2 (R07762, EC 2.3.1.179). Catalysed by 3-oxoacyl-[acyl-carrier-protein] synthase II: ABE65_007440, ABE65_012045.
- 3-Oxostearoyl-[acp] <=> (3R)-3-Hydroxyoctadecanoyl-[acyl-carrier protein]. 3-Oxostearoyl-[acp] + NADPH + H+ <=> (3R)-3-Hydroxyoctadecanoyl-[acyl-carrier protein] + NADP+ (R07763, EC 1.1.1.100). Catalysed by 3-oxoacyl-[acyl-carrier protein] reductase: ABE65_002575, ABE65_007185, ABE65_008465, fabG.
- (3R)-3-Hydroxyoctadecanoyl-[acyl-carrier protein] <=> (2E)-Octadecenoyl-[acp]. (3R)-3-Hydroxyoctadecanoyl-[acyl-carrier protein] <=> (2E)-Octadecenoyl-[acp] + H2O (R07764, EC 2.3.1.-, 4.2.1.-). Catalysed by 3-hydroxyacyl-[acyl-carrier-protein] dehydratase: ABE65_019835.
- (2E)-Octadecenoyl-[acp] <=> Octadecanoyl-[acyl-carrier protein]. (2E)-Octadecenoyl-[acp] + NADH + H+ <=> Octadecanoyl-[acyl-carrier protein] + NAD+ (R07765, EC 1.3.1.9). Catalysed by enoyl-[acyl-carrier protein] reductase I: ABE65_007600; enoyl-[acyl-carrier protein] reductase II: ABE65_003835.
- Long-chain fatty acid => Long-chain acyl-CoA. ATP + Long-chain fatty acid + CoA <=> AMP + Diphosphate + Long-chain acyl-CoA (R00390, EC 6.2.1.3). Catalysed by long-chain-fatty-acid---CoA ligase: ABE65_001570, ABE65_015295.

Other genes on the map
- ABE65_008470: acyl carrier protein [K02078]

This pathway is Fatty acid biosynthesis - Fictibacillus phosphorivorans.
KEGG pathway fpn00061
Class: Metabolism > Lipid metabolism

Modules complete in this genome
- beta-Oxidation, acyl-CoA synthesis (M00086)
- Fatty acid biosynthesis, initiation (M00082)
- Fatty acid biosynthesis, elongation (M00083)
